Solute transport > carrier-mediated transport > CPA superfamily
Chlamydomonas reinhardtii, MapMan bin assignment (PLAZA 5.0)

Identifier: 24.2.8
Parent bin: Solute transport > carrier-mediated transport
Child terms with annotated genes: Solute transport > carrier-mediated transport > CPA superfamily > CPA-1 family (2); Solute transport > carrier-mediated transport > CPA superfamily > CPA-2 family (3)

Solute transport > carrier-mediated transport > CPA superfamily > CPA-1 family (2):
- CHLRE_02g144550v5 (uncharacterized protein)
- CHLRE_16g671250v5 (uncharacterized protein)

Solute transport > carrier-mediated transport > CPA superfamily > CPA-2 family (3):
- CHLRE_12g493000v5 (uncharacterized protein)
- CHLRE_04g220200v5 (uncharacterized protein)
- CHLRE_16g687450v5 (uncharacterized protein)
